FMN biosynthesis in Ophiocordyceps unilateralis

Class: Cofactor biosynthesis. Proteins placed by automatic annotation (unreviewed entries).

Sub-pathway: FMN from riboflavin (ATP route)
Step 1 of 1: riboflavin kinase (EC 2.7.1.26). Genes: XA68_12196 (A0A2A9PEC4)
  riboflavin + ATP = FMN + ADP + H(+) [RHEA:14357]
